A KEGG organism pathway
Organism: Candidatus Pelagibacter sp. IMCC9063 (Prokaryotes > Bacteria > Alphaproteobacteria > Pelagibacter)
Genes are placed on KEGG's reference pathway by orthology. The organism may not use every step.

[Reaction sequence 1]
(1) Chorismate => Anthranilate. Chorismate + Ammonia <=> Anthranilate + Pyruvate + H2O (R00985, EC 4.1.3.27). Catalysed by anthranilate synthase component I: SAR11G3_01055. Alternatively: Chorismate + L-Glutamine <=> Anthranilate + Pyruvate + L-Glutamate (R00986, EC 4.1.3.27). Catalysed by anthranilate synthase component I: SAR11G3_01055.
(2) Anthranilate <=> N-(5-Phospho-D-ribosyl)anthranilate. N-(5-Phospho-D-ribosyl)anthranilate + Diphosphate <=> Anthranilate + 5-Phospho-alpha-D-ribose 1-diphosphate (R01073, EC 2.4.2.18). Catalysed by anthranilate phosphoribosyltransferase: SAR11G3_01052.
(3) N-(5-Phospho-D-ribosyl)anthranilate <=> 1-(2-Carboxyphenylamino)-1-deoxy-D-ribulose 5-phosphate (R03509, EC 5.3.1.24). Catalysed by phosphoribosylanthranilate isomerase: SAR11G3_00589.
(4) 1-(2-Carboxyphenylamino)-1-deoxy-D-ribulose 5-phosphate <=> Indoleglycerol phosphate. 1-(2-Carboxyphenylamino)-1-deoxy-D-ribulose 5-phosphate <=> Indoleglycerol phosphate + CO2 + H2O (R03508, EC 4.1.1.48). Catalysed by indole-3-glycerol phosphate synthase: SAR11G3_01050, SAR11G3_01051.
(5) Indoleglycerol phosphate <=> L-Tryptophan. L-Serine + Indoleglycerol phosphate <=> L-Tryptophan + D-Glyceraldehyde 3-phosphate + H2O (R02722, EC 4.2.1.20). Catalysed by tryptophan synthase alpha chain: SAR11G3_00586; tryptophan synthase beta chain: SAR11G3_00588.

[Reaction sequence 2 (genes listed for only part of it)]
(1) Phosphoenolpyruvate + D-Erythrose 4-phosphate => 2-Dehydro-3-deoxy-D-arabino-heptonate 7-phosphate. Phosphoenolpyruvate + D-Erythrose 4-phosphate + H2O <=> 2-Dehydro-3-deoxy-D-arabino-heptonate 7-phosphate + Orthophosphate (R01826, EC 2.5.1.54). Catalysed by 3-deoxy-7-phosphoheptulonate synthase: SAR11G3_01269.
(2) 2-Dehydro-3-deoxy-D-arabino-heptonate 7-phosphate => 3-Dehydroquinate. 2-Dehydro-3-deoxy-D-arabino-heptonate 7-phosphate <=> 3-Dehydroquinate + Orthophosphate (R03083, EC 4.2.3.4). Catalysed by shikimate kinase / 3-dehydroquinate synthase: SAR11G3_00155.
(3) 3-Dehydroquinate <=> 3-Dehydroshikimate. 3-Dehydroquinate <=> 3-Dehydroshikimate + H2O (R03084, EC 4.2.1.10). Catalysed by 3-dehydroquinate dehydratase II: SAR11G3_00956.
(4) 3-Dehydroshikimate <=> Shikimate. Reaction R02413. No gene is listed for this step.
(5) Shikimate => Shikimate 3-phosphate. ATP + Shikimate <=> ADP + Shikimate 3-phosphate (R02412, EC 2.7.1.71). Catalysed by shikimate kinase / 3-dehydroquinate synthase: SAR11G3_00155.
(6) Shikimate 3-phosphate <=> 5-O-(1-Carboxyvinyl)-3-phosphoshikimate. Reaction R03460. No gene is listed for this step.
(7) 5-O-(1-Carboxyvinyl)-3-phosphoshikimate => Chorismate. 5-O-(1-Carboxyvinyl)-3-phosphoshikimate <=> Chorismate + Orthophosphate (R01714, EC 4.2.3.5). Catalysed by chorismate synthase: SAR11G3_01389.

[Further reactions]
* Prephenate => Phenylpyruvate. Prephenate <=> Phenylpyruvate + H2O + CO2 (R01373, EC 4.2.1.51, 4.2.1.91). Catalysed by cyclohexadienyl dehydratase: SAR11G3_00270; prephenate dehydratase: SAR11G3_00535.
* Phenylpyruvate <=> L-Phenylalanine. L-Phenylalanine + 2-Oxoglutarate <=> Phenylpyruvate + L-Glutamate (R00694, EC 2.6.1.1, 2.6.1.9). Catalysed by aspartate aminotransferase: SAR11G3_00735, SAR11G3_00999; histidinol-phosphate aminotransferase: SAR11G3_00505.
* Prephenate <=> 3-(4-Hydroxyphenyl)pyruvate. Prephenate + NAD+ <=> 3-(4-Hydroxyphenyl)pyruvate + CO2 + NADH + H+ (R01728, EC 1.3.1.12). Catalysed by cyclohexadieny/prephenate dehydrogenase: SAR11G3_00507.
* 3-(4-Hydroxyphenyl)pyruvate <=> L-Tyrosine. L-Tyrosine + 2-Oxoglutarate <=> 3-(4-Hydroxyphenyl)pyruvate + L-Glutamate (R00734, EC 2.6.1.1, 2.6.1.9). Catalysed by aspartate aminotransferase: SAR11G3_00735, SAR11G3_00999; histidinol-phosphate aminotransferase: SAR11G3_00505.
* L-Arogenate => L-Tyrosine. L-Arogenate + NAD+ <=> L-Tyrosine + CO2 + NADH + H+ (R00732, EC 1.3.1.43). Catalysed by cyclohexadieny/prephenate dehydrogenase: SAR11G3_00507.
* L-Arogenate => L-Phenylalanine. L-Arogenate <=> L-Phenylalanine + H2O + CO2 (R00691, EC 4.2.1.51, 4.2.1.91). Catalysed by cyclohexadienyl dehydratase: SAR11G3_00270; prephenate dehydratase: SAR11G3_00535.
* Indoleglycerol phosphate <=> Indole. Indoleglycerol phosphate <=> Indole + D-Glyceraldehyde 3-phosphate (R02340, EC 4.2.1.20). Catalysed by tryptophan synthase alpha chain: SAR11G3_00586; tryptophan synthase beta chain: SAR11G3_00588.
* Indole => L-Tryptophan. L-Serine + Indole <=> L-Tryptophan + H2O (R00674, EC 4.2.1.20). Catalysed by tryptophan synthase alpha chain: SAR11G3_00586; tryptophan synthase beta chain: SAR11G3_00588.

Name of this pathway: Phenylalanine, tyrosine and tryptophan biosynthesis - Candidatus Pelagibacter sp. IMCC9063
KEGG pathway pel00400
Class: Metabolism > Amino acid metabolism
